MapMan bin: Protein modification > targeting peptide maturation > plastid > plastidic signal peptidase (PLSP/TPP)
Species: Medicago truncatula
Database: MapMan bin assignment (PLAZA 5.0)
Identifier: 18.11.3.4
Parent bin: Protein modification > targeting peptide maturation > plastid

Genes assigned to this bin (4):
Medtr2g059220, Medtr3g088435, Medtr3g100960, Medtr8g103470
